Lipid metabolism > sphingolipid metabolism > ceramide biosynthesis > serine C-palmitoyltransferase activity > serine C-palmitoyltransferase complex > catalytic subunit LCB1
Physcomitrium patens, MapMan bin assignment (MapMan store resource 542)

Identifier: 5.4.1.1.1.1
Parent bin: Lipid metabolism > sphingolipid metabolism > ceramide biosynthesis > serine C-palmitoyltransferase activity > serine C-palmitoyltransferase complex

Genes assigned to this bin (1):
- pp3c7_5350v3.1
